Pathway: Lysine degradation - Podospora pseudoanserina
KEGG pathway ppsa00310
Organism: Podospora pseudoanserina (Eukaryotes > Fungi > Ascomycetes > Sordariomycetes)
Derived from the reference map by orthology, which does not show that the pathway is active here.
Class: Metabolism > Amino acid metabolism

[Reactions]
* 5-Oxopentanoate <=> Glutarate. 5-Oxopentanoate + NAD+ + H2O <=> Glutarate + NADH + H+ (R02401, EC 1.2.1.20). Catalysed by succinate-semialdehyde dehydrogenase / glutarate-semialdehyde dehydrogenase: UGA2 (QC764_101980).
* Glutaryl-CoA => Crotonoyl-CoA. Glutaryl-CoA + Electron-transferring flavoprotein <=> Crotonoyl-CoA + Reduced electron-transferring flavoprotein + CO2 (R02488, EC 1.3.8.6). Catalysed by glutaryl-CoA dehydrogenase: QC764_509550.
* Crotonoyl-CoA => (S)-3-Hydroxybutanoyl-CoA. (S)-3-Hydroxybutanoyl-CoA <=> Crotonoyl-CoA + H2O (R03026, EC 4.2.1.17). Catalysed by enoyl-CoA hydratase: QC764_710210, QC764_600075.
* Acetoacetyl-CoA => Acetyl-CoA. 2 Acetyl-CoA <=> CoA + Acetoacetyl-CoA (R00238, EC 2.3.1.9). Catalysed by acetyl-CoA C-acetyltransferase: ERG10 (QC764_108990), QC764_601590.
* [Dihydrolipoyllysine-residue succinyltransferase] S-glutaryldihydrolipoyllysine => Glutaryl-CoA. Glutaryl-CoA + Enzyme N6-(dihydrolipoyl)lysine <=> CoA + [Dihydrolipoyllysine-residue succinyltransferase] S-glutaryldihydrolipoyllysine (R02571, EC 2.3.1.61). Catalysed by 2-oxoglutarate dehydrogenase E2 component (dihydrolipoamide succinyltransferase): KGD2 (QC764_505370).
* Enzyme N6-(dihydrolipoyl)lysine => Enzyme N6-(lipoyl)lysine. Enzyme N6-(dihydrolipoyl)lysine + NAD+ <=> Enzyme N6-(lipoyl)lysine + NADH + H+ (R07618, EC 1.8.1.4). Catalysed by dihydrolipoyl dehydrogenase: LPD1 (QC764_505810).
* L-Lysine <=> (3S)-3,6-Diaminohexanoate (R00461, EC 5.4.3.2). Catalysed by lysine 2,3-aminomutase: QC764_113090.
* L-Lysine => N6-(L-1,3-Dicarboxypropyl)-L-lysine. N6-(L-1,3-Dicarboxypropyl)-L-lysine + NAD+ + H2O <=> L-Lysine + 2-Oxoglutarate + NADH + H+ (R00715, EC 1.5.1.7). Catalysed by saccharopine dehydrogenase (NAD+, L-lysine forming): LYS1 (QC764_110980).
* N6-(L-1,3-Dicarboxypropyl)-L-lysine <=> L-2-Aminoadipate 6-semialdehyde. N6-(L-1,3-Dicarboxypropyl)-L-lysine + NADP+ + H2O <=> L-Glutamate + L-2-Aminoadipate 6-semialdehyde + NADPH + H+ (R02315, EC 1.5.1.10). Catalysed by saccharopine dehydrogenase (NADP+, L-glutamate forming): LYS9 (QC764_203550).
* L-Pipecolate => (S)-2,3,4,5-Tetrahydropyridine-2-carboxylate. L-Pipecolate + Oxygen <=> (S)-2,3,4,5-Tetrahydropyridine-2-carboxylate + Hydrogen peroxide (R02204, EC 1.5.3.7). Catalysed by sarcosine oxidase / L-pipecolate oxidase: QC764_408970, QC764_602240.
* Protein lysine => Protein N6-methyl-L-lysine. Protein lysine + S-Adenosyl-L-methionine <=> Protein N6-methyl-L-lysine + S-Adenosyl-L-homocysteine (R03875, EC 2.1.1.354, 2.1.1.355, 2.1.1.359, 2.1.1.360). Catalysed by [histone H3]-lysine4 N-trimethyltransferase ASH1L: QC764_120820; [histone H3]-lysine9 N-trimethyltransferase SUV39H: QC764_600990; [histone H3]-lysine4 N-trimethyltransferase SETD1: SET1 (QC764_206140); [histone H3]-lysine79 N-trimethyltransferase: DOT1 (QC764_706450); [histone H3]-lysine36 N-trimethyltransferase: SET2 (QC764_707710).
* Protein N6-methyl-L-lysine => Protein N6,N6-dimethyl-L-lysine. S-Adenosyl-L-methionine + Protein N6-methyl-L-lysine <=> S-Adenosyl-L-homocysteine + Protein N6,N6-dimethyl-L-lysine (R04866, EC 2.1.1.354, 2.1.1.355, 2.1.1.359, 2.1.1.360, 2.1.1.362). Catalysed by [histone H3]-lysine4 N-trimethyltransferase ASH1L: QC764_120820; [histone H3]-lysine9 N-trimethyltransferase SUV39H: QC764_600990; [histone H3]-lysine4 N-trimethyltransferase SETD1: SET1; [histone H3]-lysine79 N-trimethyltransferase: DOT1; [histone H4]-N-methyl-L-lysine20 N-methyltransferase: set9 (QC764_703820); [histone H3]-lysine36 N-trimethyltransferase: SET2.
* Protein N6,N6-dimethyl-L-lysine => Protein N6,N6,N6-trimethyl-L-lysine. S-Adenosyl-L-methionine + Protein N6,N6-dimethyl-L-lysine <=> S-Adenosyl-L-homocysteine + Protein N6,N6,N6-trimethyl-L-lysine (R04867, EC 2.1.1.354, 2.1.1.355, 2.1.1.359, 2.1.1.360). Catalysed by [histone H3]-lysine4 N-trimethyltransferase ASH1L: QC764_120820; [histone H3]-lysine9 N-trimethyltransferase SUV39H: QC764_600990; [histone H3]-lysine4 N-trimethyltransferase SETD1: SET1; [histone H3]-lysine79 N-trimethyltransferase: DOT1; [histone H3]-lysine36 N-trimethyltransferase: SET2.
* N6,N6,N6-Trimethyl-L-lysine => (3S)-3-Hydroxy-N6,N6,N6-trimethyl-L-lysine. N6,N6,N6-Trimethyl-L-lysine + 2-Oxoglutarate + Oxygen <=> (3S)-3-Hydroxy-N6,N6,N6-trimethyl-L-lysine + Succinate + CO2 (R03451, EC 1.14.11.8). Catalysed by trimethyllysine dioxygenase: CBS1 (QC764_211760).
* 4-Trimethylammoniobutanal => 4-Trimethylammoniobutanoate. 4-Trimethylammoniobutanal + NAD+ + H2O <=> 4-Trimethylammoniobutanoate + NADH + H+ (R03283, EC 1.2.1.3). Catalysed by aldehyde dehydrogenase (NAD+): ALD2 (QC764_0112860), QC764_404550, ALD5 (QC764_604990).
